L-lysine biosynthesis via DAP pathway in Rickettsia sibirica 246

Class: Amino-acid biosynthesis. Proteins placed by automatic annotation (unreviewed entries).

Sub-pathway: (S)-tetrahydrodipicolinate from L-aspartate
Step 1 of 4: aspartate kinase (EC 2.7.2.4). Genes: rsib_orf943 (Q7P9R4)
  L-aspartate + ATP = 4-phospho-L-aspartate + ADP [RHEA:23776]
Step 2 of 4: aspartate-semialdehyde dehydrogenase (EC 1.2.1.11). Genes: asd (rsib_orf279, Q7PBF2)
  L-aspartate 4-semialdehyde + phosphate + NADP(+) = 4-phospho-L-aspartate + NADPH + H(+) [RHEA:24284]
Step 3 of 4: 4-hydroxy-tetrahydrodipicolinate synthase (EC 4.3.3.7). Genes: dapA (rsib_orf104, Q7PBV3)
  L-aspartate 4-semialdehyde + pyruvate = (2S,4S)-4-hydroxy-2,3,4,5-tetrahydrodipicolinate + H2O + H(+) [RHEA:34171]
Step 4 of 4: 4-hydroxy-tetrahydrodipicolinate reductase (EC 1.17.1.8). Genes: dapB (rsib_orf520, Q7PAT9)
  (S)-2,3,4,5-tetrahydrodipicolinate + NAD(+) + H2O = (2S,4S)-4-hydroxy-2,3,4,5-tetrahydrodipicolinate + NADH + H(+) [RHEA:35323]
  (S)-2,3,4,5-tetrahydrodipicolinate + NADP(+) + H2O = (2S,4S)-4-hydroxy-2,3,4,5-tetrahydrodipicolinate + NADPH + H(+) [RHEA:35331]

Sub-pathway: LL-2,6-diaminopimelate from (S)-tetrahydrodipicolinate (succinylase route)
Step 1 of 3: 2,3,4,5-tetrahydropyridine-2,6-dicarboxylate N-succinyltransferase (EC 2.3.1.117). Genes: dapD (rsib_orf459, Q7PAZ1)
  (S)-2,3,4,5-tetrahydrodipicolinate + succinyl-CoA + H2O = (S)-2-succinylamino-6-oxoheptanedioate + CoA [RHEA:17325]
Step 3 of 3: succinyl-diaminopimelate desuccinylase (EC 3.5.1.18). Genes: dapE (rsib_orf746, Q7PA85)
  N-succinyl-(2S,6S)-2,6-diaminopimelate + H2O = (2S,6S)-2,6-diaminopimelate + succinate [RHEA:22608]

Sub-pathway: DL-2,6-diaminopimelate from LL-2,6-diaminopimelate
Step 1 of 1: diaminopimelate epimerase (EC 5.1.1.7). Genes: dapF (rsib_orf120, Q7PBT8)
  (2S,6S)-2,6-diaminopimelate = meso-2,6-diaminopimelate [RHEA:15393]
